Organism: Thermoactinomyces daqus. Proteins placed by automatic annotation (unreviewed entries).

Sub-pathway: L-leucine from 3-methyl-2-oxobutanoate
Step 1 of 4: 2-isopropylmalate synthase (EC 2.3.3.13). Genes: leuA (H1164_01305, A0A7W2AGW4)
  3-methyl-2-oxobutanoate + acetyl-CoA + H2O = (2S)-2-isopropylmalate + CoA + H(+) [RHEA:21524]
Step 2 of 4: 3-isopropylmalate dehydratase (EC 4.2.1.33). Genes: leuD (H1164_12160, A0A7W2AHW9), leuC (H1164_12165, A0A7W2AJ69)
  (2R,3S)-3-isopropylmalate = (2S)-2-isopropylmalate [RHEA:32287]
Step 3 of 4: 3-isopropylmalate dehydrogenase (EC 1.1.1.85). Genes: leuB (H1164_01300, A0A7W2AHB7)
  (2R,3S)-3-isopropylmalate + NAD(+) = 4-methyl-2-oxopentanoate + CO2 + NADH [RHEA:32271]
Step 4 of 4: branched-chain-amino-acid transaminase (EC 2.6.1.42). Genes: ilvE (H1164_00405, A0A7W1X7A3)
  L-valine + 2-oxoglutarate = 3-methyl-2-oxobutanoate + L-glutamate [RHEA:24813]
  L-leucine + 2-oxoglutarate = 4-methyl-2-oxopentanoate + L-glutamate [RHEA:18321]
  L-isoleucine + 2-oxoglutarate = (S)-3-methyl-2-oxopentanoate + L-glutamate [RHEA:24801]

Pathway: L-leucine biosynthesis (amino-acid biosynthesis) in Thermoactinomyces daqus.
